phaeogem Halopteris paniculata: palmitate biosynthesis II (type II fatty acid synthase)
Organism: Halopteris paniculata
31 reactions and 39 genes.

- an acetoacetyl-[acp] + NADPH + H+ -> a (3R)-3-hydroxybutanoyl-[acp] + NADP+ in the cytosol. acetoacetyl-[acyl-carrier protein] reductase, encoded by (H_paniculata_contig1301_1891_1) or (H_paniculata_contig15976_3464_1) or (H_paniculata_contig1722_4022_1) or (H_paniculata_contig18_4341_1) or (H_paniculata_contig42378_10835_1) or (H_paniculata_contig10632_412_1 and H_paniculata_contig6973_14917_1 and H_paniculata_contig9253_17042_1 and H_paniculata_contig18_4341_1) or (H_paniculata_contig1041_276_1).
- a (3R)-3-hydroxybutanoyl-[acp] -> H2O + a (2E)-but-2-enoyl-[acp] in the cytosol. (3R)-3-hydroxybutanoyl-[acyl-carrier-protein] hydratase, encoded by H_paniculata_contig8360_16377_1.
- a (2E)-but-2-enoyl-[acp] + NADH + H+ -> a butanoyl-[acp] + NAD+ in the cytosol. crotonyl-[acp] reductase, encoded by (H_paniculata_contig1091_594_1) or (H_paniculata_contig176_4187_1).
- a butanoyl-[acp] + a malonyl-[acp] + H+ -> a 3-oxohexanoyl-[acp] + CO2 + a soluble [acyl-carrier protein] in the cytosol. 3-oxo-hexanoyl-[acyl-carrier protein] synthase, encoded by (H_paniculata_contig9383_17152_1) or (H_paniculata_contig2867_7814_1 and H_paniculata_contig721_15187_1) or (H_paniculata_contig2436_6599_1) or (H_paniculata_contig8392_16398_1) or (H_paniculata_contig10309_204_1) or (H_paniculata_contig2867_7814_1) or (H_paniculata_contig6150_13865_1).
- a 3-oxohexanoyl-[acp] + NADPH + H+ -> a (3R)-3-hydroxyhexanoyl-[acp] + NADP+ in the cytosol. 3-hydroxyhexanoyl-[acyl-carrier protein] reductase, encoded by (H_paniculata_contig15976_3464_1) or (H_paniculata_contig1301_1891_1) or (H_paniculata_contig1722_4022_1) or (H_paniculata_contig18_4341_1) or (H_paniculata_contig42378_10835_1) or (H_paniculata_contig10632_412_1 and H_paniculata_contig6973_14917_1 and H_paniculata_contig9253_17042_1 and H_paniculata_contig18_4341_1) or (H_paniculata_contig1041_276_1).
- a (3R)-3-hydroxyhexanoyl-[acp] -> a (2E)-hex-2-enoyl-[acp] + H2O in the cytosol. (3R)-3-Hydroxybutanoyl-[acyl-carrier-protein] hydro-lyase, encoded by H_paniculata_contig8360_16377_1.
- a (2E)-hex-2-enoyl-[acp] + NADH + H+ -> a hexanoyl-[acp] + NAD+ in the cytosol. trans hex-2-enoyl-[acp]-reductase, encoded by (H_paniculata_contig1091_594_1) or (H_paniculata_contig176_4187_1).
- a hexanoyl-[acp] + a malonyl-[acp] + H+ -> a 3-oxooctanoyl-[acp] + CO2 + a soluble [acyl-carrier protein] in the cytosol. 3-oxo-octanoyl-[acyl-carrier protein] synthase, encoded by (H_paniculata_contig2867_7814_1) or (H_paniculata_contig9383_17152_1) or (H_paniculata_contig2436_6599_1) or (H_paniculata_contig10309_204_1) or (H_paniculata_contig6150_13865_1) or (H_paniculata_contig2867_7814_1 and H_paniculata_contig721_15187_1) or (H_paniculata_contig8392_16398_1).
- a 3-oxooctanoyl-[acp] + NADPH + H+ -> a (3R)-3-hydroxyoctanoyl-[acp] + NADP+ in the cytosol. 3-oxo-octanoyl-[acyl-carrier protein] reductase, encoded by (H_paniculata_contig1722_4022_1) or (H_paniculata_contig15976_3464_1) or (H_paniculata_contig1301_1891_1) or (H_paniculata_contig18_4341_1) or (H_paniculata_contig42378_10835_1) or (H_paniculata_contig1041_276_1) or (H_paniculata_contig10632_412_1 and H_paniculata_contig6973_14917_1 and H_paniculata_contig9253_17042_1 and H_paniculata_contig18_4341_1).
- a (3R)-3-hydroxyoctanoyl-[acp] -> a (2E)-oct-2-enoyl-[acp] + H2O in the cytosol. (3R)-3-hydroxyoctanoyl-[acyl-carrier protein] hydro-lyase (oct-2-enoyl-[acyl-carrier protein]-forming), encoded by H_paniculata_contig8360_16377_1.
- a (2E)-oct-2-enoyl-[acp] + NADH + H+ -> an octanoyl-[acp] + NAD+ in the cytosol. trans oct-2-enoyl-[acp] reductase, encoded by (H_paniculata_contig176_4187_1) or (H_paniculata_contig1091_594_1).
- an octanoyl-[acp] + a malonyl-[acp] + H+ -> a 3-oxodecanoyl-[acp] + CO2 + a soluble [acyl-carrier protein] in the cytosol. 3-oxo-decanoyl-[acyl-carrier protein] synthase, encoded by H_paniculata_contig6150_13865_1.
- a 3-oxodecanoyl-[acp] + NADPH + H+ -> a (3R)-3-hydroxydecanoyl-[acp] + NADP+ in the cytosol. 3-oxo-decanoyl-[acyl-carrier protein] reductase, encoded by (H_paniculata_contig10632_412_1 and H_paniculata_contig6973_14917_1 and H_paniculata_contig9253_17042_1 and H_paniculata_contig18_4341_1) or (H_paniculata_contig15976_3464_1) or (H_paniculata_contig1301_1891_1) or (H_paniculata_contig1722_4022_1) or (H_paniculata_contig18_4341_1) or (H_paniculata_contig42378_10835_1) or (H_paniculata_contig1041_276_1).
- a (3R)-3-hydroxydecanoyl-[acp] -> a (2E)-dec-2-enoyl-[acp] + H2O in the cytosol. (3R)-3-hydroxydecanoyl-[acyl-carrier protein] hydro-lyase, encoded by H_paniculata_contig8360_16377_1.
- a (2E)-dec-2-enoyl-[acp] + NADH + H+ -> a decanoyl-[acp] + NAD+ in the cytosol. trans-Δ2-decenoyl-[acp]-reductase, encoded by (H_paniculata_contig1091_594_1) or (H_paniculata_contig176_4187_1).
- a decanoyl-[acp] + a malonyl-[acp] + H+ -> a 3-oxododecanoyl-[acp] + CO2 + a soluble [acyl-carrier protein] in the cytosol. 3-oxo-dodecanoyl-[acyl-carrier protein] synthase, encoded by H_paniculata_contig6150_13865_1.
- a 3-oxododecanoyl-[acp] + NADPH + H+ -> a (3R)-3-hydroxydodecanoyl-[acp] + NADP+ in the cytosol. 3-oxo-dodecanoyl-[acyl-carrier protein] reductase, encoded by (H_paniculata_contig1722_4022_1) or (H_paniculata_contig15976_3464_1) or (H_paniculata_contig1301_1891_1) or (H_paniculata_contig18_4341_1) or (H_paniculata_contig42378_10835_1) or (H_paniculata_contig10632_412_1 and H_paniculata_contig6973_14917_1 and H_paniculata_contig9253_17042_1 and H_paniculata_contig18_4341_1) or (H_paniculata_contig1041_276_1).
- a (3R)-3-hydroxydodecanoyl-[acp] -> a (2E)-dodec-2-enoyl-[acp] + H2O in the cytosol. (3R)-3-Hydroxybutanoyl-[acyl-carrier-protein] hydro-lyase, encoded by H_paniculata_contig8360_16377_1.
- a (2E)-dodec-2-enoyl-[acp] + NADH + H+ -> a dodecanoyl-[acp] + NAD+ in the cytosol. trans dodec-2-enoyl-[acp] reductase, encoded by (H_paniculata_contig1091_594_1) or (H_paniculata_contig176_4187_1).
- a dodecanoyl-[acp] + H2O -> a soluble [acyl-carrier protein] + laurate + H+ in the cytosol. Dodecanoyl-[acyl-carrier-protein] hydrolase, encoded by (H_paniculata_contig15916_3427_1) or (H_paniculata_contig3208_8637_1) or (H_paniculata_contig41706_10716_1 and H_paniculata_contig15916_3427_1).
- laurate + CoA + ATP -> lauroyl-CoA + diphosphate + AMP in the cytosol. fatty-acid--CoA ligase (dodecanoate), peroxisomal, encoded by (H_paniculata_contig9154_16969_1 and H_paniculata_contig6873_14790_1) or (H_paniculata_contig15566_3247_1) or (H_paniculata_contig5416_12862_1) or (H_paniculata_contig14418_2654_1) or (H_paniculata_contig3474_9263_1) or (H_paniculata_contig13173_1987_1) or (H_paniculata_contig15933_3438_1) or (H_paniculata_contig14418_2654_1 and H_paniculata_contig13173_1987_1) or (H_paniculata_contig3474_9263_1 and H_paniculata_contig14791_2859_1) or (H_paniculata_contig1798_4331_1) or (H_paniculata_contig7214_15192_1 and H_paniculata_contig62086_13948_1) or (H_paniculata_contig5520_12999_1) or (H_paniculata_contig9154_16969_1) or (H_paniculata_contig12167_1374_1 and H_paniculata_contig24685_6690_1) or (H_paniculata_contig24685_6690_1 and H_paniculata_contig62086_13948_1 and H_paniculata_contig16108_3532_1 and H_paniculata_contig12167_1374_1 and H_paniculata_contig7214_15192_1 and H_paniculata_contig15933_3438_1) or (H_paniculata_contig6873_14790_1).
- a dodecanoyl-[acp] + a malonyl-[acp] + H+ -> a 3-oxotetradecanoyl-[acp] + CO2 + a soluble [acyl-carrier protein] in the cytosol. dodecanoyl-[acyl-carrier-protein]:malonyl-[acyl-carrier-protein], encoded by H_paniculata_contig6150_13865_1.
- a 3-oxotetradecanoyl-[acp] + NADPH + H+ -> a (3R)-3-hydroxytetradecanoyl-[acp] + NADP+ in the cytosol. 3-oxo-meristoyl-[acyl-carrier protein] reductase, encoded by (H_paniculata_contig42378_10835_1) or (H_paniculata_contig18_4341_1) or (H_paniculata_contig15976_3464_1) or (H_paniculata_contig1301_1891_1) or (H_paniculata_contig1722_4022_1) or (H_paniculata_contig10632_412_1 and H_paniculata_contig6973_14917_1 and H_paniculata_contig9253_17042_1 and H_paniculata_contig18_4341_1) or (H_paniculata_contig1041_276_1).
- a (3R)-3-hydroxytetradecanoyl-[acp] -> a (2E)-tetradec-2-enoyl-[acp] + H2O in the cytosol. (3R)-3-Hydroxypalmitoyl-[acyl-carrier-protein] hydro-lyase, encoded by H_paniculata_contig8360_16377_1.
- a (2E)-tetradec-2-enoyl-[acp] + NADH + H+ -> a myristoyl-[acp] + NAD+ in the cytosol. trans tetradec-2-enoyl-[acp] reductase, encoded by (H_paniculata_contig1091_594_1) or (H_paniculata_contig176_4187_1).
- a myristoyl-[acp] + a malonyl-[acp] + H+ -> a 3-oxohexadecanoyl-[acp] + CO2 + a soluble [acyl-carrier protein] in the cytosol. 3-oxo-palmitoyl-[acyl-carrier protein] synthase, encoded by H_paniculata_contig6150_13865_1.
- a 3-oxohexadecanoyl-[acp] + NADPH + H+ -> a (3R)-3-hydroxyhexadecanoyl-[acp] + NADP+ in the cytosol. 3-oxo-palmitoyl-[acyl-carrier protein] reductase, encoded by (H_paniculata_contig1722_4022_1) or (H_paniculata_contig15976_3464_1) or (H_paniculata_contig1301_1891_1) or (H_paniculata_contig18_4341_1) or (H_paniculata_contig42378_10835_1) or (H_paniculata_contig10632_412_1 and H_paniculata_contig6973_14917_1 and H_paniculata_contig9253_17042_1 and H_paniculata_contig18_4341_1).
- a (3R)-3-hydroxyhexadecanoyl-[acp] -> H2O + a (2E)-hexadec-2-enoyl-[acp] in the cytosol. (3R)-3-hydroxypalmitoyl-[acyl-carrier protein] hydro-lyase (hexadec-2-enoyl-[acyl-carrier protein]-forming), encoded by H_paniculata_contig8360_16377_1.
- a (2E)-hexadec-2-enoyl-[acp] + NADH + H+ -> a palmitoyl-[acp] + NAD+ in the cytosol. trans hexadecenoyl-[acp] reductase, encoded by (H_paniculata_contig176_4187_1) or (H_paniculata_contig1091_594_1).
- a palmitoyl-[acp] + H2O -> palmitate + a soluble [acyl-carrier protein] + H+ in the cytosol. fatty-acyl-ACP hydrolase, encoded by (H_paniculata_contig3208_8637_1) or (H_paniculata_contig15916_3427_1) or (H_paniculata_contig41706_10716_1 and H_paniculata_contig15916_3427_1).
- palmitate + CoA + ATP -> palmitoyl-CoA + diphosphate + AMP in the cytosol. Palmitate:CoA ligase (AMP-forming), encoded by (H_paniculata_contig15933_3438_1) or (H_paniculata_contig9154_16969_1) or (H_paniculata_contig3474_9263_1) or (H_paniculata_contig5416_12862_1) or (H_paniculata_contig9154_16969_1 and H_paniculata_contig6873_14790_1) or (H_paniculata_contig1798_4331_1) or (H_paniculata_contig13173_1987_1) or (H_paniculata_contig14418_2654_1) or (H_paniculata_contig15566_3247_1) or (H_paniculata_contig14418_2654_1 and H_paniculata_contig13173_1987_1) or (H_paniculata_contig3474_9263_1 and H_paniculata_contig14791_2859_1) or (H_paniculata_contig7214_15192_1 and H_paniculata_contig62086_13948_1) or (H_paniculata_contig5520_12999_1) or (H_paniculata_contig12167_1374_1 and H_paniculata_contig24685_6690_1) or (H_paniculata_contig245_6639_1) or (H_paniculata_contig24685_6690_1 and H_paniculata_contig62086_13948_1 and H_paniculata_contig16108_3532_1 and H_paniculata_contig12167_1374_1 and H_paniculata_contig7214_15192_1 and H_paniculata_contig15933_3438_1) or (H_paniculata_contig6873_14790_1).

Genes: H_paniculata_contig15916_3427_1, H_paniculata_contig3208_8637_1, H_paniculata_contig41706_10716_1, H_paniculata_contig8360_16377_1, H_paniculata_contig9154_16969_1, H_paniculata_contig6873_14790_1, H_paniculata_contig15566_3247_1, H_paniculata_contig5416_12862_1, H_paniculata_contig14418_2654_1, H_paniculata_contig3474_9263_1, H_paniculata_contig13173_1987_1, H_paniculata_contig15933_3438_1, H_paniculata_contig14791_2859_1, H_paniculata_contig1798_4331_1, H_paniculata_contig7214_15192_1, H_paniculata_contig62086_13948_1, H_paniculata_contig5520_12999_1, H_paniculata_contig12167_1374_1, H_paniculata_contig24685_6690_1, H_paniculata_contig16108_3532_1, H_paniculata_contig1301_1891_1, H_paniculata_contig15976_3464_1, H_paniculata_contig1722_4022_1, H_paniculata_contig18_4341_1, H_paniculata_contig42378_10835_1, H_paniculata_contig10632_412_1, H_paniculata_contig6973_14917_1, H_paniculata_contig9253_17042_1, H_paniculata_contig1041_276_1, H_paniculata_contig9383_17152_1, H_paniculata_contig2867_7814_1, H_paniculata_contig721_15187_1, H_paniculata_contig2436_6599_1, H_paniculata_contig8392_16398_1, H_paniculata_contig10309_204_1, H_paniculata_contig6150_13865_1, H_paniculata_contig245_6639_1, H_paniculata_contig1091_594_1, H_paniculata_contig176_4187_1